L-methionine biosynthesis via de novo pathway in Cryobacterium roopkundense

Class: Amino-acid biosynthesis. Proteins placed by automatic annotation (unreviewed entries).

Sub-pathway: L-homoserine from L-aspartate
Step 1 of 3: aspartate kinase (EC 2.7.2.4). Genes: GY21_04440 (A0A099JMT7)
  L-aspartate + ATP = 4-phospho-L-aspartate + ADP [RHEA:23776]
Step 2 of 3: aspartate-semialdehyde dehydrogenase (EC 1.2.1.11). Genes: asd (GY21_04435, A0A099JQI4)
  L-aspartate 4-semialdehyde + phosphate + NADP(+) = 4-phospho-L-aspartate + NADPH + H(+) [RHEA:24284]
Step 3 of 3: homoserine dehydrogenase (EC 1.1.1.3). Genes: GY21_16435 (A0A099J1H5)
  L-homoserine + NAD(+) = L-aspartate 4-semialdehyde + NADH + H(+) [RHEA:15757]
  L-homoserine + NADP(+) = L-aspartate 4-semialdehyde + NADPH + H(+) [RHEA:15761]

Sub-pathway: L-methionine from L-homocysteine (MetE route)
Step 1 of 1: 5-methyltetrahydropteroyltriglutamate--homocysteine S-methyltransferase (EC 2.1.1.14). Genes: metE (GY21_06455, A0A099JLM4)
  5-methyltetrahydropteroyltri-L-glutamate + L-homocysteine = tetrahydropteroyltri-L-glutamate + L-methionine [RHEA:21196]

Sub-pathway: L-methionine from L-homocysteine (MetH route)
Step 1 of 1: methionine synthase (EC 2.1.1.13). Genes: GY21_20465 (A0A099IZV9)
  (6S)-5-methyl-5,6,7,8-tetrahydrofolate + L-homocysteine = (6S)-5,6,7,8-tetrahydrofolate + L-methionine [RHEA:11172]

Sub-pathway: O-acetyl-L-homoserine from L-homoserine
Step 1 of 1: homoserine O-acetyltransferase (EC 2.3.1.31). Genes: metXA (GY21_16540, A0A099J1G7)
  L-homoserine + acetyl-CoA = O-acetyl-L-homoserine + CoA [RHEA:13701]
